Organism: Nostoc sphaeroides CCNUC1. Proteins placed by automatic annotation (unreviewed entries).

Sub-pathway: cob(II)yrinate a,c-diamide from sirohydrochlorin (anaerobic route)
Step 6 of 10: cobalt-precorrin-5B (C(1))-methyltransferase (EC 2.1.1.195). Genes: cbiD (GXM_01944, A0A5P8VX47)
  Co-precorrin-5B + S-adenosyl-L-methionine = Co-precorrin-6A + S-adenosyl-L-homocysteine [RHEA:26285]
Step 10 of 10: cobyrinate a,c-diamide synthase (glutamine-hydrolyzing) (EC 6.3.5.11). Genes: cbiA (GXM_05790, A0A5P8W6E5)
  cob(II)yrinate + 2 L-glutamine + 2 ATP + 2 H2O = cob(II)yrinate a,c diamide + 2 L-glutamate + 2 ADP + 2 phosphate + 2 H(+) [RHEA:26289]

Sub-pathway: adenosylcobalamin from cob(II)yrinate a,c-diamide
Step 5 of 7: adenosylcobinamide-phosphate guanylyltransferase (EC 2.7.7.62); adenosylcobinamide kinase (EC 2.7.1.156). Genes: GXM_06675 (A0A5P8W9H4)
  adenosylcob(III)inamide phosphate + GTP + H(+) = adenosylcob(III)inamide-GDP + diphosphate [RHEA:22712]
  adenosylcob(III)inamide + ATP = adenosylcob(III)inamide phosphate + ADP + H(+) [RHEA:15769]
  adenosylcob(III)inamide + GTP = adenosylcob(III)inamide phosphate + GDP + H(+) [RHEA:15765]
Step 7 of 7: adenosylcobinamide-GDP ribazoletransferase (EC 2.7.8.26). Genes: cobS (GXM_01810, A0A5P8VVG1)
  alpha-ribazole + adenosylcob(III)inamide-GDP = adenosylcob(III)alamin + GMP + H(+) [RHEA:16049]
  alpha-ribazole 5'-phosphate + adenosylcob(III)inamide-GDP = adenosylcob(III)alamin 5'-phosphate + GMP + H(+) [RHEA:23560]

Not placed at a step:
Member: threonine-phosphate decarboxylase (EC 4.1.1.81). Genes: GXM_01500 (A0A5P8VUF8)
  O-phospho-L-threonine + H(+) = (R)-1-aminopropan-2-yl phosphate + CO2 [RHEA:11492]
Member: tRNA (guanine(46)-N(7))-methyltransferase (EC 2.1.1.33). Genes: GXM_03829 (A0A5P8W0V9)
  guanosine(46) in tRNA + S-adenosyl-L-methionine = N(7)-methylguanosine(46) in tRNA + S-adenosyl-L-homocysteine [RHEA:42708]
Other members. Genes: GXM_00520 (A0A5P8VRT1), GXM_00529 (A0A5P8VS66), cobD (GXM_01297, A0A5P8VU01), GXM_01654 (A0A5P8VV26), cobQ (GXM_02009, A0A5P8VW01), GXM_03152 (A0A5P8VZ26), GXM_04234 (A0A5P8W237), GXM_05856 (A0A5P8W6V3), GXM_05956 (A0A5P8W7B6), GXM_05955 (A0A5P8W7E6), cbiN (GXM_09961, A0A5P8WHW9), cbiM (GXM_09962, A0A5P8WI44)

Pathway: adenosylcobalamin biosynthesis (cofactor biosynthesis) in Nostoc sphaeroides CCNUC1.
